# Carbohydrate metabolism > nucleotide sugar biosynthesis > GDP-L-fucose biosynthesis > de novo biosynthesis > GDP-D-mannose 4,6-dehydratase (MUR1)

Organism: Spirodela polyrhiza
Source: MapMan bin assignment (MapMan store resource 545)

Genes assigned to this bin (2):
- spipo16g0022000
- spipo11g0044100

Identifier: 3.13.2.1.1
Parent bin: Carbohydrate metabolism > nucleotide sugar biosynthesis > GDP-L-fucose biosynthesis > de novo biosynthesis
